Fe-Mo cofactor biosynthesis in Agathobacter ruminis

Class: Cofactor biosynthesis. Proteins placed by automatic annotation (unreviewed entries).

Other members. Genes: CSX02_02385 (A0A2G3E5Q2)
